Betaine biosynthesis via choline pathway in Enterovibrio norvegicus FF-454

Class: Amine and polyamine biosynthesis. Proteins placed by automatic annotation (unreviewed entries).

Sub-pathway: betaine from betaine aldehyde
Step 1 of 1: betaine-aldehyde dehydrogenase (EC 1.2.1.8); choline dehydrogenase (EC 1.1.99.1). Genes: betA (A1OK_19770, A0A1E5CBB8)
  betaine aldehyde + NAD(+) + H2O = glycine betaine + NADH + 2 H(+) [RHEA:15305]
  choline + A = betaine aldehyde + AH2 [RHEA:17433]
Step 1 of 1: betaine-aldehyde dehydrogenase (EC 1.2.1.8). Genes: betB (A1OK_19765, A0A1E5CCF0)
  betaine aldehyde + NAD(+) + H2O = glycine betaine + NADH + 2 H(+) [RHEA:15305]
  betaine aldehyde + NADP(+) + H2O = glycine betaine + NADPH + 2 H(+) [RHEA:30067]

Not placed at a step:
Other members. Genes: betI (A1OK_19760, A0A1E5CBD9)
